Oropetium_20150105_02231 targets
Oropetium thomaeum, PlantRegMap

Method: promoter scan with the factor's binding motif, no further support

Genes with the motif in their promoter (452):
Oropetium_20150105_00227, Oropetium_20150105_00243, Oropetium_20150105_00312, Oropetium_20150105_00424, Oropetium_20150105_00450, Oropetium_20150105_00453, Oropetium_20150105_00470, Oropetium_20150105_00512, Oropetium_20150105_00587, Oropetium_20150105_00645, Oropetium_20150105_00724, Oropetium_20150105_00887, Oropetium_20150105_01019, Oropetium_20150105_01394, Oropetium_20150105_01401, Oropetium_20150105_01504, Oropetium_20150105_01516, Oropetium_20150105_01583, Oropetium_20150105_01773, Oropetium_20150105_01774, Oropetium_20150105_01793, Oropetium_20150105_01839, Oropetium_20150105_01844, Oropetium_20150105_01907, Oropetium_20150105_01933,
Oropetium_20150105_02034, Oropetium_20150105_02160, Oropetium_20150105_02232, Oropetium_20150105_02318, Oropetium_20150105_02599, Oropetium_20150105_02742, Oropetium_20150105_02766, Oropetium_20150105_03112, Oropetium_20150105_03120, Oropetium_20150105_03207, Oropetium_20150105_03240, Oropetium_20150105_03274, Oropetium_20150105_03359, Oropetium_20150105_03394, Oropetium_20150105_03615, Oropetium_20150105_03616, Oropetium_20150105_03683, Oropetium_20150105_03776, Oropetium_20150105_03862, Oropetium_20150105_03875, Oropetium_20150105_03964, Oropetium_20150105_04160, Oropetium_20150105_04163, Oropetium_20150105_04187, Oropetium_20150105_04286,
Oropetium_20150105_04290, Oropetium_20150105_04327, Oropetium_20150105_04329, Oropetium_20150105_04416, Oropetium_20150105_04490, Oropetium_20150105_04529, Oropetium_20150105_04530, Oropetium_20150105_04595, Oropetium_20150105_04674, Oropetium_20150105_04675, Oropetium_20150105_05030, Oropetium_20150105_05128, Oropetium_20150105_05161, Oropetium_20150105_05182, Oropetium_20150105_05238, Oropetium_20150105_05346, Oropetium_20150105_05349, Oropetium_20150105_05390, Oropetium_20150105_05405, Oropetium_20150105_05565, Oropetium_20150105_05580, Oropetium_20150105_05808, Oropetium_20150105_05965, Oropetium_20150105_06090, Oropetium_20150105_06133,
Oropetium_20150105_06140, Oropetium_20150105_06147, Oropetium_20150105_06226, Oropetium_20150105_06240, Oropetium_20150105_06244, Oropetium_20150105_06302, Oropetium_20150105_06353, Oropetium_20150105_06404, Oropetium_20150105_06457, Oropetium_20150105_06538, Oropetium_20150105_06557, Oropetium_20150105_06615, Oropetium_20150105_06656, Oropetium_20150105_06722, Oropetium_20150105_06723, Oropetium_20150105_06950, Oropetium_20150105_06993, Oropetium_20150105_07043, Oropetium_20150105_07064, Oropetium_20150105_07074, Oropetium_20150105_07201, Oropetium_20150105_07205, Oropetium_20150105_07280, Oropetium_20150105_07761, Oropetium_20150105_07895,
Oropetium_20150105_07915, Oropetium_20150105_08032, Oropetium_20150105_08102, Oropetium_20150105_08103, Oropetium_20150105_08228, Oropetium_20150105_08239, Oropetium_20150105_08241, Oropetium_20150105_08340, Oropetium_20150105_08375, Oropetium_20150105_08494, Oropetium_20150105_08620, Oropetium_20150105_08664, Oropetium_20150105_08869, Oropetium_20150105_08881, Oropetium_20150105_08882, Oropetium_20150105_08915, Oropetium_20150105_09045, Oropetium_20150105_09135, Oropetium_20150105_09142, Oropetium_20150105_09203, Oropetium_20150105_09204, Oropetium_20150105_09209, Oropetium_20150105_09213, Oropetium_20150105_09337, Oropetium_20150105_09461,
Oropetium_20150105_09538, Oropetium_20150105_09618, Oropetium_20150105_09699, Oropetium_20150105_09705, Oropetium_20150105_09784, Oropetium_20150105_09816, Oropetium_20150105_09830, Oropetium_20150105_09967, Oropetium_20150105_09968, Oropetium_20150105_10018, Oropetium_20150105_10065, Oropetium_20150105_10209, Oropetium_20150105_10517, Oropetium_20150105_10558, Oropetium_20150105_10677, Oropetium_20150105_10744, Oropetium_20150105_10745, Oropetium_20150105_10749, Oropetium_20150105_10799, Oropetium_20150105_11023, Oropetium_20150105_11156, Oropetium_20150105_11335, Oropetium_20150105_11336, Oropetium_20150105_11408, Oropetium_20150105_11561,
Oropetium_20150105_11577, Oropetium_20150105_11613, Oropetium_20150105_11719, Oropetium_20150105_11766, Oropetium_20150105_11886, Oropetium_20150105_11897, Oropetium_20150105_11904, Oropetium_20150105_11910, Oropetium_20150105_12088, Oropetium_20150105_12237, Oropetium_20150105_12282, Oropetium_20150105_12324, Oropetium_20150105_12403, Oropetium_20150105_12473, Oropetium_20150105_12479, Oropetium_20150105_12536, Oropetium_20150105_12542, Oropetium_20150105_12605, Oropetium_20150105_12616, Oropetium_20150105_12643, Oropetium_20150105_12818, Oropetium_20150105_12935, Oropetium_20150105_12947, Oropetium_20150105_12997, Oropetium_20150105_13089,
Oropetium_20150105_13114, Oropetium_20150105_13175, Oropetium_20150105_13242, Oropetium_20150105_13295, Oropetium_20150105_13301, Oropetium_20150105_13335, Oropetium_20150105_13464, Oropetium_20150105_13476, Oropetium_20150105_13480, Oropetium_20150105_13604, Oropetium_20150105_13658, Oropetium_20150105_13660, Oropetium_20150105_13669, Oropetium_20150105_13851, Oropetium_20150105_13996, Oropetium_20150105_14020, Oropetium_20150105_14057, Oropetium_20150105_14058, Oropetium_20150105_14091, Oropetium_20150105_14175, Oropetium_20150105_14178, Oropetium_20150105_14180, Oropetium_20150105_14193, Oropetium_20150105_14211, Oropetium_20150105_14241,
Oropetium_20150105_14256, Oropetium_20150105_14294, Oropetium_20150105_14378, Oropetium_20150105_14392, Oropetium_20150105_14429, Oropetium_20150105_14549, Oropetium_20150105_14749, Oropetium_20150105_14760, Oropetium_20150105_14802, Oropetium_20150105_14881, Oropetium_20150105_14887, Oropetium_20150105_14920, Oropetium_20150105_14921, Oropetium_20150105_15008, Oropetium_20150105_15112, Oropetium_20150105_15163, Oropetium_20150105_15191, Oropetium_20150105_15221, Oropetium_20150105_15223, Oropetium_20150105_15336, Oropetium_20150105_15355, Oropetium_20150105_15395, Oropetium_20150105_15483, Oropetium_20150105_15548, Oropetium_20150105_15589,
Oropetium_20150105_15842, Oropetium_20150105_15850, Oropetium_20150105_15891, Oropetium_20150105_15913, Oropetium_20150105_15997, Oropetium_20150105_16114, Oropetium_20150105_16182, Oropetium_20150105_16251, Oropetium_20150105_16349, Oropetium_20150105_16383, Oropetium_20150105_16401, Oropetium_20150105_16511, Oropetium_20150105_16538, Oropetium_20150105_16741, Oropetium_20150105_16759, Oropetium_20150105_16777, Oropetium_20150105_16801, Oropetium_20150105_16822, Oropetium_20150105_16829, Oropetium_20150105_16989, Oropetium_20150105_17126, Oropetium_20150105_17150, Oropetium_20150105_17155, Oropetium_20150105_17193, Oropetium_20150105_17402,
Oropetium_20150105_17450, Oropetium_20150105_17451, Oropetium_20150105_17652, Oropetium_20150105_17740, Oropetium_20150105_17862, Oropetium_20150105_17927, Oropetium_20150105_18017, Oropetium_20150105_18033, Oropetium_20150105_18034, Oropetium_20150105_18047, Oropetium_20150105_18205, Oropetium_20150105_18223, Oropetium_20150105_18252, Oropetium_20150105_18270, Oropetium_20150105_18295, Oropetium_20150105_18301, Oropetium_20150105_18337, Oropetium_20150105_18390, Oropetium_20150105_18423, Oropetium_20150105_18460, Oropetium_20150105_18489, Oropetium_20150105_18513, Oropetium_20150105_18538, Oropetium_20150105_18645, Oropetium_20150105_18777,
Oropetium_20150105_18834, Oropetium_20150105_18845, Oropetium_20150105_18943, Oropetium_20150105_18946, Oropetium_20150105_18969, Oropetium_20150105_18972, Oropetium_20150105_19126, Oropetium_20150105_19175, Oropetium_20150105_19209, Oropetium_20150105_19238, Oropetium_20150105_19404, Oropetium_20150105_19421, Oropetium_20150105_19505, Oropetium_20150105_19547, Oropetium_20150105_19688, Oropetium_20150105_19705, Oropetium_20150105_19776, Oropetium_20150105_19857, Oropetium_20150105_19883, Oropetium_20150105_19884, Oropetium_20150105_19919, Oropetium_20150105_19991, Oropetium_20150105_20019, Oropetium_20150105_20068, Oropetium_20150105_20110,
Oropetium_20150105_20126, Oropetium_20150105_20182, Oropetium_20150105_20244, Oropetium_20150105_20261, Oropetium_20150105_20470, Oropetium_20150105_20475, Oropetium_20150105_20549, Oropetium_20150105_20576, Oropetium_20150105_20633, Oropetium_20150105_20678, Oropetium_20150105_20726, Oropetium_20150105_20792, Oropetium_20150105_20889, Oropetium_20150105_20911, Oropetium_20150105_20960, Oropetium_20150105_21062, Oropetium_20150105_21067, Oropetium_20150105_21132, Oropetium_20150105_21182, Oropetium_20150105_21351, Oropetium_20150105_21444, Oropetium_20150105_21446, Oropetium_20150105_21639, Oropetium_20150105_21669, Oropetium_20150105_21840,
Oropetium_20150105_21915, Oropetium_20150105_21925, Oropetium_20150105_21929, Oropetium_20150105_21987, Oropetium_20150105_22081, Oropetium_20150105_22082, Oropetium_20150105_22105, Oropetium_20150105_22118, Oropetium_20150105_22138, Oropetium_20150105_22168, Oropetium_20150105_22173, Oropetium_20150105_22175, Oropetium_20150105_22176, Oropetium_20150105_22193, Oropetium_20150105_22195, Oropetium_20150105_22266, Oropetium_20150105_22444, Oropetium_20150105_22476, Oropetium_20150105_22489, Oropetium_20150105_22497, Oropetium_20150105_22579, Oropetium_20150105_22875, Oropetium_20150105_22945, Oropetium_20150105_22949, Oropetium_20150105_22989,
Oropetium_20150105_23009, Oropetium_20150105_23018, Oropetium_20150105_23083, Oropetium_20150105_23090, Oropetium_20150105_23109, Oropetium_20150105_23115, Oropetium_20150105_23228, Oropetium_20150105_23253, Oropetium_20150105_23256, Oropetium_20150105_23402, Oropetium_20150105_23511, Oropetium_20150105_23636, Oropetium_20150105_23786, Oropetium_20150105_23787, Oropetium_20150105_23801, Oropetium_20150105_23822, Oropetium_20150105_23893, Oropetium_20150105_24113, Oropetium_20150105_24150, Oropetium_20150105_24226, Oropetium_20150105_24240, Oropetium_20150105_24245, Oropetium_20150105_24574, Oropetium_20150105_24594, Oropetium_20150105_24699,
Oropetium_20150105_24714, Oropetium_20150105_24723, Oropetium_20150105_24753, Oropetium_20150105_24757, Oropetium_20150105_24774, Oropetium_20150105_24777, Oropetium_20150105_24779, Oropetium_20150105_24785, Oropetium_20150105_24795, Oropetium_20150105_24888, Oropetium_20150105_24978, Oropetium_20150105_24988, Oropetium_20150105_25083, Oropetium_20150105_25121, Oropetium_20150105_25122, Oropetium_20150105_25146, Oropetium_20150105_25378, Oropetium_20150105_25411, Oropetium_20150105_25449, Oropetium_20150105_25499, Oropetium_20150105_25516, Oropetium_20150105_25527, Oropetium_20150105_25592, Oropetium_20150105_25652, Oropetium_20150105_25737,
Oropetium_20150105_25833, Oropetium_20150105_25867, Oropetium_20150105_25895, Oropetium_20150105_25904, Oropetium_20150105_25916, Oropetium_20150105_25921, Oropetium_20150105_25959, Oropetium_20150105_26132, Oropetium_20150105_26247, Oropetium_20150105_26248, Oropetium_20150105_26255, Oropetium_20150105_26322, Oropetium_20150105_26338, Oropetium_20150105_26342, Oropetium_20150105_26358, Oropetium_20150105_26448, Oropetium_20150105_26469, Oropetium_20150105_26481, Oropetium_20150105_26586, Oropetium_20150105_26625, Oropetium_20150105_26660, Oropetium_20150105_26702, Oropetium_20150105_26714, Oropetium_20150105_26719, Oropetium_20150105_26799,
Oropetium_20150105_26806, Oropetium_20150105_26808, Oropetium_20150105_26832, Oropetium_20150105_26864, Oropetium_20150105_26991, Oropetium_20150105_27026, Oropetium_20150105_27028, Oropetium_20150105_27132, Oropetium_20150105_27364, Oropetium_20150105_27538, Oropetium_20150105_27574, Oropetium_20150105_27668, Oropetium_20150105_27821, Oropetium_20150105_27825, Oropetium_20150105_27843, Oropetium_20150105_27896, Oropetium_20150105_27949, Oropetium_20150105_28116, Oropetium_20150105_28145, Oropetium_20150105_28158, Oropetium_20150105_28160, Oropetium_20150105_28194, Oropetium_20150105_28238, Oropetium_20150105_28245, Oropetium_20150105_28255,
Oropetium_20150105_28397, Oropetium_20150105_28437
